Pathway: Pantothenate and CoA biosynthesis - Mucilaginibacter ginsenosidivorans
KEGG pathway mgin00770
Organism: Mucilaginibacter ginsenosidivorans (Prokaryotes > Bacteria > Bacteroidota > Mucilaginibacter)
Genes are placed on KEGG's reference pathway by orthology. The organism may not use every step.
Class: Metabolism > Metabolism of cofactors and vitamins

Coenzyme A biosynthesis, pantothenate => CoA (module M00120, complete in this genome)
1. Pantothenate => D-4'-Phosphopantothenate. ATP + Pantothenate <=> ADP + D-4'-Phosphopantothenate (R03018, EC 2.7.1.33). Catalysed by type III pantothenate kinase: FRZ54_00490.
2. D-4'-Phosphopantothenate => (R)-4'-Phosphopantothenoyl-L-cysteine. CTP + D-4'-Phosphopantothenate + L-Cysteine <=> CMP + Diphosphate + (R)-4'-Phosphopantothenoyl-L-cysteine (R04231, EC 6.3.2.5). Catalysed by phosphopantothenoylcysteine decarboxylase / phosphopantothenate---cysteine ligase: coaBC (FRZ54_09510), FRZ54_16160.
3. (R)-4'-Phosphopantothenoyl-L-cysteine => Pantetheine 4'-phosphate. (R)-4'-Phosphopantothenoyl-L-cysteine <=> Pantetheine 4'-phosphate + CO2 (R03269, EC 4.1.1.36). Catalysed by phosphopantothenoylcysteine decarboxylase / phosphopantothenate---cysteine ligase: coaBC, FRZ54_16160.
4. Pantetheine 4'-phosphate <=> Dephospho-CoA. ATP + Pantetheine 4'-phosphate <=> Diphosphate + Dephospho-CoA (R03035, EC 2.7.7.3). Catalysed by pantetheine-phosphate adenylyltransferase: coaD (FRZ54_19820).
5. Dephospho-CoA => CoA. ATP + Dephospho-CoA <=> ADP + CoA (R00130, EC 2.7.1.24). Catalysed by dephospho-CoA kinase: FRZ54_20695.

Pantothenate biosynthesis, valine/L-aspartate => pantothenate (module M00119, partly present)
1. L-Valine <=> 3-Methyl-2-oxobutanoic acid. L-Valine + 2-Oxoglutarate <=> 3-Methyl-2-oxobutanoic acid + L-Glutamate (R01214, EC 2.6.1.42). Catalysed by branched-chain amino acid aminotransferase: FRZ54_00155, FRZ54_21205.
2. 3-Methyl-2-oxobutanoic acid => 2-Dehydropantoate. 5,10-Methylenetetrahydrofolate + 3-Methyl-2-oxobutanoic acid + H2O <=> Tetrahydrofolate + 2-Dehydropantoate (R01226, EC 2.1.2.11). Catalysed by 3-methyl-2-oxobutanoate hydroxymethyltransferase: panB (FRZ54_22800).
3. 2-Dehydropantoate <=> (R)-Pantoate. Reaction R02472. No gene is listed for this step.
4. New starting compound: L-Aspartate => beta-Alanine. L-Aspartate <=> beta-Alanine + CO2 (R00489, EC 4.1.1.11). Catalysed by aspartate 1-decarboxylase: FRZ54_02590.
5. (R)-Pantoate + beta-Alanine => Pantothenate. ATP + (R)-Pantoate + beta-Alanine <=> AMP + Diphosphate + Pantothenate (R02473, EC 6.3.2.1). Catalysed by pantoate--beta-alanine ligase: FRZ54_02595.

Further reactions
CoA + Apo-[acyl-carrier protein] => Acyl-carrier protein + Adenosine 3',5'-bisphosphate. CoA + Apo-[acyl-carrier protein] <=> Adenosine 3',5'-bisphosphate + Acyl-carrier protein (R01625, EC 2.7.8.7). Catalysed by holo-[acyl-carrier protein] synthase: acpS (FRZ54_06305).
Pyruvate => (S)-2-Acetolactate. (S)-2-Acetolactate + CO2 <=> 2 Pyruvate (R00226, EC 2.2.1.6). Catalysed by acetolactate synthase I/II/III large subunit: ilvB (FRZ54_10825); acetolactate synthase I/III small subunit: ilvN (FRZ54_10820).
(S)-2-Acetolactate => (R)-2,3-Dihydroxy-3-methylbutanoate. (R)-2,3-Dihydroxy-3-methylbutanoate + NADP+ <=> (S)-2-Acetolactate + NADPH + H+ (R04439, EC 1.1.1.86). Catalysed by ketol-acid reductoisomerase: ilvC (FRZ54_10810).
(R)-2,3-Dihydroxy-3-methylbutanoate => 3-Methyl-2-oxobutanoic acid. (R)-2,3-Dihydroxy-3-methylbutanoate <=> 3-Methyl-2-oxobutanoic acid + H2O (R04441, EC 4.2.1.9). Catalysed by dihydroxy-acid dehydratase: ilvD (FRZ54_10830).
Pantetheine => Pantetheine 4'-phosphate. ATP + Pantetheine <=> ADP + Pantetheine 4'-phosphate (R02971, EC 2.7.1.33). Catalysed by type III pantothenate kinase: FRZ54_00490.
N-((R)-Pantothenoyl)-L-cysteine => (R)-4'-Phosphopantothenoyl-L-cysteine. ATP + N-((R)-Pantothenoyl)-L-cysteine <=> ADP + (R)-4'-Phosphopantothenoyl-L-cysteine (R04391, EC 2.7.1.33). Catalysed by type III pantothenate kinase: FRZ54_00490.

Modules complete in this genome
Valine/isoleucine biosynthesis, pyruvate => valine / 2-oxobutanoate => isoleucine (M00019)
Coenzyme A biosynthesis, pantothenate => CoA (M00120)
